# Teichoic acid biosynthesis - Mesorhizobium amorphae
KEGG pathway mamo00552
Organism: Mesorhizobium amorphae (Prokaryotes > Bacteria > Alphaproteobacteria > Mesorhizobium)
Projected from a reference pathway through KEGG orthologs, so not all of it need apply to this organism.
Class: Metabolism > Glycan biosynthesis and metabolism

Reactions
- di-trans,poly-cis-Undecaprenyl diphosphate => di-trans,poly-cis-Undecaprenyl phosphate. di-trans,poly-cis-Undecaprenyl diphosphate + H2O <=> di-trans,poly-cis-Undecaprenyl phosphate + Orthophosphate (R05627, EC 3.6.1.27). Catalysed by undecaprenyl-diphosphatase: A6B35_04050, A6B35_18050; undecaprenyl-diphosphatase: A6B35_04340.
- N-Acetyl-alpha-D-glucosaminyl-diphospho-ditrans,octacis-undecaprenol + UDP-N-acetyl-D-mannosamine => N-Acetyl-beta-D-mannosaminyl-(1->4)-N-acetyl-alpha-D-glucosaminyl-diphospho-ditrans,octacis-undecaprenol. UDP-N-acetyl-D-mannosamine + N-Acetyl-alpha-D-glucosaminyl-diphospho-ditrans,octacis-undecaprenol <=> N-Acetyl-beta-D-mannosaminyl-(1->4)-N-acetyl-alpha-D-glucosaminyl-diphospho-ditrans,octacis-undecaprenol + UDP (R06129, EC 2.4.1.187). Catalysed by N-acetylglucosaminyldiphosphoundecaprenol N-acetyl-beta-D-mannosaminyltransferase: A6B35_23875.
